One subsystem of EMBL GEMs Lactobacillus odoratitofui DSM 19909 JCM 15043, a genome-scale metabolic model of Lactobacillus odoratitofui DSM 19909 JCM 15043: 12 reactions and 15 genes.
The model file names no subsystems; reactions are grouped by the subsystem or pathway that their identifiers have in BiGG, VMH, KEGG or MetaCyc, so a group may be only a fragment of its pathway.

1. Aspartate kinase, EC 2.7.2.4
   L-Aspartate + ATP ⇌ 4-Phospho-L-aspartate + ADP  (cytosol)
   Genes: WP_054701758.1 or WP_056946290.1

2. L-allo-threonine dehydrogenase, EC 1.1.1.381
   L-Allo-threonine + Nicotinamide adenine dinucleotide phosphate ⇌ L-2-Amino-3-oxobutanoate + H+ + Nicotinamide adenine dinucleotide phosphate - reduced  (cytosol)
   Genes: WP_054700256.1 or WP_056946915.1

3. Homoserine dehydrogenase (NADPH), EC 1.1.1.3
   L-Homoserine + Nicotinamide adenine dinucleotide phosphate ⇌ L-Aspartate 4-semialdehyde + H+ + Nicotinamide adenine dinucleotide phosphate - reduced  (cytosol)
   Genes: WP_056946375.1

4. Dihydrodipicolinate synthase
   L-Aspartate 4-semialdehyde + Pyruvate → 2,3-Dihydrodipicolinate + H+ + 2 H2O  (cytosol)
   Genes: WP_054702611.1

5. Dihydrodipicolinate reductase (NADPH), EC 1.3.1.26
   2,3-Dihydrodipicolinate + H+ + Nicotinamide adenine dinucleotide phosphate - reduced → Nicotinamide adenine dinucleotide phosphate + 2,3,4,5-Tetrahydrodipicolinate  (cytosol)
   Genes: WP_056946289.1

6. Tetrahydrodipicolinate succinylase, EC 2.3.1.117
   H2O + Succinyl-CoA + 2,3,4,5-Tetrahydrodipicolinate → Coenzyme A + N-Succinyl-2-L-amino-6-oxoheptanedioate  (cytosol)

7. Succinyldiaminopimelate transaminase, EC 2.6.1.17
   2-Oxoglutarate + N-Succinyl-LL-2,6-diaminoheptanedioate ⇌ L-Glutamate + N-Succinyl-2-L-amino-6-oxoheptanedioate  (cytosol)

8. Homoserine kinase, EC 2.7.1.39
   ATP + L-Homoserine → ADP + H+ + O-Phospho-L-homoserine  (cytosol)
   Genes: WP_056946247.1

9. Threonine synthase, EC 4.2.3.1
   H2O + O-Phospho-L-homoserine → Phosphate + L-Threonine  (cytosol)
   Genes: WP_056947309.1

10. Succinyl-diaminopimelate desuccinylase, EC 3.5.1.18
   H2O + N-Succinyl-LL-2,6-diaminoheptanedioate → LL-2,6-Diaminoheptanedioate + Succinate  (cytosol)
   Genes: WP_054700274.1 or WP_056947284.1 or WP_056947315.1 or WP_056947533.1

11. Diaminopimelate epimerase, EC 5.1.1.7
   LL-2,6-Diaminoheptanedioate ⇌ Meso-2,6-Diaminoheptanedioate  (cytosol)
   Genes: WP_056946293.1

12. Diaminopimelate decarboxylase, EC 4.1.1.20
   Meso-2,6-Diaminoheptanedioate + H+ → CO2 + L-Lysine  (cytosol)
   Genes: WP_054702605.1

Genes: WP_054701758.1, WP_056946290.1, WP_054700256.1, WP_056946915.1, WP_054702605.1, WP_056946293.1, WP_056946289.1, WP_054702611.1, WP_056946375.1, WP_056946247.1, WP_054700274.1, WP_056947284.1, WP_056947315.1, WP_056947533.1, WP_056947309.1

Subsystem: Threonine and Lysine Metabolism